Organism: Populus trichocarpa
Source: PlantGSEA

Genes (1):
Potri.009G101500

Set: KEGG_GLYCOPROTEIN_3-ALPHA-L-FUCOSYLTRANSFERASE
glycoprotein 3-alpha-L-fucosyltransferase
